One subsystem of AGORA2 Enterococcus faecalis ERR2221236, a genome-scale metabolic model of Enterococcus faecalis ERR2221236, version 2.01: 7 reactions and 7 genes.

reaction | equation | compartment | EC | gene rule | PMID
thiazole phosphate synthesis | ATP + L-cysteine + 1-deoxy-D-xylulose 5-phosphate + L-tyrosine -> 4-Hydroxy-benzyl alcohol + 4-Methyl-5-(2-phosphoethyl)-thiazole + L-alanine + AMP + CO2 + H2O + H+ + Diphosphate | cytosol | - | unknown genes and (ERR2221236.contigs.RAST.CDS.1645 or ERR2221236.contigs.RAST.CDS.1398) and unknown genes | -
thiamine-phosphate diphosphorylase | 2-Methyl-4-amino-5-hydroxymethylpyrimidine diphosphate + 4-Methyl-5-(2-phosphoethyl)-thiazole + H+ -> Diphosphate + Thiamin monophosphate | cytosol | 2.5.1.3 | ERR2221236.contigs.RAST.CDS.1190 | -
Thiamin Pyrophosphokinase (Ec 2.7.6.2) | ATP + Thiamin -> AMP + H+ + Thiamine diphosphate | cytosol | 2.7.6.2 | ERR2221236.contigs.RAST.CDS.637 | -
thiaminase | H2O + Thiamin -> 4-Amino-5-hydroxymethyl-2-methylpyrimidine + 4-Methyl-5-(2-hydroxyethyl)-thiazole + H+ | cytosol | 3.5.99.2 | ERR2221236.contigs.RAST.CDS.1181 | -
hydroxymethylpyrimidine kinase (ATP) | 4-Amino-5-hydroxymethyl-2-methylpyrimidine + ATP -> 4-Amino-2-methyl-5-phosphomethylpyrimidine + ADP + H+ | cytosol | 2.7.1.49 | ERR2221236.contigs.RAST.CDS.1189 | -
phosphomethylpyrimidine kinase | 4-Amino-2-methyl-5-phosphomethylpyrimidine + ATP -> 2-Methyl-4-amino-5-hydroxymethylpyrimidine diphosphate + ADP | cytosol | 2.7.4.7 | ERR2221236.contigs.RAST.CDS.1189 | -
hydroxyethylthiazole kinase | 4-Methyl-5-(2-hydroxyethyl)-thiazole + ATP -> 4-Methyl-5-(2-phosphoethyl)-thiazole + ADP + H+ | cytosol | 2.7.1.50 | ERR2221236.contigs.RAST.CDS.1191 | -

Genes: ERR2221236.contigs.RAST.CDS.1191, ERR2221236.contigs.RAST.CDS.1189, ERR2221236.contigs.RAST.CDS.1645, ERR2221236.contigs.RAST.CDS.1398, ERR2221236.contigs.RAST.CDS.637, ERR2221236.contigs.RAST.CDS.1181, ERR2221236.contigs.RAST.CDS.1190

Subsystem: Thiamine metabolism